Clusters of the STRING functional association network
Organism: Glycine max

PADR1, C-terminal domain superfamily, and Receptor family ligand binding region: A0A0R0HMZ8, A0A0R0IAP1, I1JP21_SOYBN, K7LSM9_SOYBN, K7MNP8_SOYBN
NDRG, and Eukaryotic homologues of bacterial periplasmic substrate binding proteins.: LOC100793778, C6T7K8_SOYBN, I1J8B7_SOYBN, I1JTW1_SOYBN, I1KFC6_SOYBN, I1KJU7_SOYBN, I1L4P7_SOYBN, I1M910_SOYBN, I1MXC8_SOYBN, K7KBT8_SOYBN
NDRG, and Ligand-gated ion channel: LOC100793778, C6T7K8_SOYBN, I1J8B7_SOYBN, I1JTW1_SOYBN, K7KBT8_SOYBN
Mixed, incl. CG-1 DNA-binding domain, and FAM192A/Fyv6, N-terminal: LOC100818124, LOC100814958, A0A0R0INT5, A0A0R0JR53, A0A0R0K3W8, A0A0R0KYS2, A0A0R0LIA6, LOC100805577, I1JQX0_SOYBN, I1K6C6_SOYBN, I1K884_SOYBN, I1KT10_SOYBN, I1L0T3_SOYBN, I1LDG0_SOYBN, I1LH09_SOYBN, I1M2K6_SOYBN, I1MGH0_SOYBN, I1MP65_SOYBN, I1MRH3_SOYBN, I1MRP1_SOYBN, I1N388_SOYBN, I1NBI0_SOYBN, K7KFK6_SOYBN, K7KPP6_SOYBN, K7KQA9_SOYBN, K7L3K8_SOYBN, K7L5D7_SOYBN, K7LE04_SOYBN, K7LMQ9_SOYBN, K7LRY7_SOYBN, K7M5Z0_SOYBN, K7MP75_SOYBN, K7MS01_SOYBN, K7MYT4_SOYBN
Mixed, incl. IPT/TIG domain, and FAM192A/Fyv6, N-terminal: LOC100818124, LOC100814958, A0A0R0INT5, A0A0R0JR53, A0A0R0KYS2, I1JQX0_SOYBN, I1KT10_SOYBN, I1LDG0_SOYBN, I1MP65_SOYBN, I1NBI0_SOYBN, K7KFK6_SOYBN, K7KPP6_SOYBN, K7KQA9_SOYBN, K7L3K8_SOYBN, K7L5D7_SOYBN, K7LE04_SOYBN, K7LMQ9_SOYBN, K7LRY7_SOYBN, K7M5Z0_SOYBN, K7MP75_SOYBN, K7MS01_SOYBN, K7MYT4_SOYBN
IPT/TIG domain, and ABA/WDS induced protein: LOC100818124, LOC100814958, A0A0R0INT5, A0A0R0JR53, A0A0R0KYS2, I1KT10_SOYBN, I1LDG0_SOYBN, I1MP65_SOYBN, I1NBI0_SOYBN, K7KQA9_SOYBN, K7L3K8_SOYBN, K7L5D7_SOYBN, K7LE04_SOYBN, K7LMQ9_SOYBN, K7LRY7_SOYBN, K7MP75_SOYBN
IPT/TIG domain, and ABA/WDS induced protein: LOC100818124, A0A0R0JR53, A0A0R0KYS2, I1MP65_SOYBN, K7KQA9_SOYBN, K7L3K8_SOYBN, K7L5D7_SOYBN, K7LE04_SOYBN, K7LRY7_SOYBN, K7MP75_SOYBN
IPT/TIG domain, and ABA/WDS induced protein: A0A0R0KYS2, I1MP65_SOYBN, K7KQA9_SOYBN, K7L3K8_SOYBN, K7L5D7_SOYBN
Mixed, incl. WD repeat protein 55, and Tetratricopeptide repeat protein TTC27/Emw1: A0A0R0HEN3, C6T054_SOYBN, I1LAN2_SOYBN, I1LEG9_SOYBN, K7KVD5_SOYBN, K7LSP6_SOYBN
Mixed, incl. CG-1 DNA-binding domain, and Lecithin:cholesterol/phospholipid:diacylglycerol acyltransferase: A0A0R0K3W8, A0A0R0LIA6, LOC100805577, I1K6C6_SOYBN, I1K884_SOYBN, I1L0T3_SOYBN, I1LH09_SOYBN, I1M2K6_SOYBN, I1MGH0_SOYBN, I1MRH3_SOYBN, I1MRP1_SOYBN, I1N388_SOYBN
Mixed, incl. DNA polymerase phi, and Elongation factor P, C-terminal: LOC100805577, I1K6C6_SOYBN, I1K884_SOYBN, I1LH09_SOYBN, I1M2K6_SOYBN, I1N388_SOYBN
Mixed, incl. Receptor-like protein kinase FERONIA-like, and MYB-like transcription factor EOBI/EOBII-like, plant: NAC5, ICE1, ICE2, rhg2-like, DREB, C6ZRM1_SOYBN, C6ZRP1_SOYBN, H2EUM8_SOYBN, I1JF64_SOYBN, I1JKK7_SOYBN, I1KQQ2_SOYBN, I1KQQ3_SOYBN, I1L4B8_SOYBN, GT-2B, I1LD80_SOYBN, I1M1N4_SOYBN, I1N3A7_SOYBN, I1N3I5_SOYBN, K7KGF4_SOYBN, GT-2A, MYB15, K7MZL8_SOYBN, orf113, PK6, RAV, C2H2, SCaM-1, DREB1
Mixed, incl. Receptor-like protein kinase FERONIA-like, and Detection of calcium ion: rhg2-like, C6ZRM1_SOYBN, C6ZRP1_SOYBN, I1JF64_SOYBN, I1KQQ2_SOYBN, I1KQQ3_SOYBN, I1L4B8_SOYBN, I1M1N4_SOYBN, I1N3A7_SOYBN, K7KGF4_SOYBN, K7MZL8_SOYBN, orf113, SCaM-1
Mixed, incl. Detection of calcium ion, and MYB-like transcription factor EOBI/EOBII-like, plant: rhg2-like, C6ZRP1_SOYBN, I1JF64_SOYBN, I1L4B8_SOYBN, I1M1N4_SOYBN, I1N3A7_SOYBN, K7KGF4_SOYBN, K7MZL8_SOYBN
Mixed, incl. Tyrosine kinase, catalytic domain, and Response to freezing: ICE1, ICE2, DREB, H2EUM8_SOYBN, I1JKK7_SOYBN, GT-2B, I1N3I5_SOYBN, GT-2A, MYB15, PK6, RAV, C2H2, DREB1
Mixed, incl. B3 domain-containing transcription factor LEC2-like, and Transcription factor AIG1-like: DREB, H2EUM8_SOYBN, I1JKK7_SOYBN, RAV, C2H2
Mixed, incl. Water homeostasis, and High-affinity secondary active nitrite transmembrane transporter activity: A0A075W8S1, GMCYP2, GMCLC1, GMSALT3, GMLAX1, GMWRKY46, DREB5, GMNF-YA13, NAC11, K7MYP5_SOYBN, bZIP44, GMNHX1, MYB84
High-affinity secondary active nitrite transmembrane transporter activity, and Water homeostasis: A0A075W8S1, GMCLC1, GMSALT3, DREB5, GMNHX1
Mixed, incl. Somatic embryogenesis, and Cyclophilin-type peptidyl-prolyl cis-trans isomerase: GMCYP2, GMWRKY46, GMNF-YA13, NAC11, bZIP44, MYB84
Mixed, incl. Trihelix transcription factor ASIL1/2-like, and Eukaryotic homologues of bacterial periplasmic substrate binding proteins.: A0A0R0EEU8, I1KIS6_SOYBN, I1KM50_SOYBN, I1L039_SOYBN, I1LU57_SOYBN, I1MCN1_SOYBN, I1NC80_SOYBN, K7KGV2_SOYBN, K7LER4_SOYBN, K7M2W3_SOYBN, K7M3V1_SOYBN, K7MAW9_SOYBN
Alcohol dehydrogenase transcription factor Myb/SANT-like, and Trihelix transcription factor ASIL1/2-like: I1KIS6_SOYBN, I1L039_SOYBN, I1MCN1_SOYBN, K7LER4_SOYBN, K7MAW9_SOYBN
Ribosome biogenesis protein SLX9, and Methyltransferase domain 25: I1JHR1_SOYBN, I1JW29_SOYBN, I1LLH0_SOYBN, I1LS31_SOYBN, I1NFW3_SOYBN
Mixed, incl. CRIB domain-containing protein RIC2/4, and Gdt1 family: A0A0R0EJH0, A0A0R0F765, A0A0R0HAY4, A0A0R0J616, A0A0R0KMB2, A0A0R0KXT7, A0A0R0LE89, C6T067_SOYBN, C6T3Q3_SOYBN, I1JAZ5_SOYBN, I1JXU9_SOYBN, I1KBT2_SOYBN, I1KN18_SOYBN, I1KN91_SOYBN, I1KYY6_SOYBN, I1L6B0_SOYBN, I1LA03_SOYBN, I1LHG7_SOYBN, I1M144_SOYBN, I1M2P7_SOYBN, I1MFE5_SOYBN, I1MJ19_SOYBN, I1N3Y5_SOYBN, I1N3Y7_SOYBN, I1N4Z7_SOYBN, I1NIJ2_SOYBN, K7L032_SOYBN, K7LJ11_SOYBN, K7MF06_SOYBN
Mixed, incl. CRIB domain-containing protein RIC2/4, and Sodium Bile acid symporter family: A0A0R0EJH0, A0A0R0KMB2, A0A0R0KXT7, C6T067_SOYBN, C6T3Q3_SOYBN, I1JAZ5_SOYBN, I1KYY6_SOYBN, I1LA03_SOYBN, I1M2P7_SOYBN, I1MJ19_SOYBN, I1N3Y5_SOYBN, I1N3Y7_SOYBN, I1N4Z7_SOYBN, I1NIJ2_SOYBN
Solute:sodium symporter activity, and Digestion of dietary lipid: A0A0R0EJH0, A0A0R0KMB2, I1KYY6_SOYBN, I1LA03_SOYBN, I1N4Z7_SOYBN
Interactor of constitutive active ROPs, and CRIB domain-containing protein RIC2/4: A0A0R0KXT7, I1JAZ5_SOYBN, I1M2P7_SOYBN, I1MJ19_SOYBN, I1N3Y7_SOYBN
Mixed, incl. LOG2-like, modified RING finger, C3HC5-type, and Stem cell fate commitment: A0A0R0F765, A0A0R0J616, I1JXU9_SOYBN, I1KBT2_SOYBN, I1KN18_SOYBN, I1KN91_SOYBN, I1L6B0_SOYBN, I1LHG7_SOYBN, I1M144_SOYBN, I1MFE5_SOYBN, K7LJ11_SOYBN
Stem cell fate commitment, and Tubulin domain: A0A0R0J616, I1JXU9_SOYBN, I1KBT2_SOYBN, I1LHG7_SOYBN, K7LJ11_SOYBN
Mixed, incl. 5-3 exoribonuclease activity, and CID domain: A0A0R0F3F7, A0A0R0FEK9, LOC100783068, A0A0R0HDK3, A0A0R0HRZ9, LOC100792064, A0A0R0IN34, A0A0R0JKH7, A0A0R0JXH5, A0A0R0JZP3, A0A0R0KYW9, LOC100798780, A0A0R0LF30, CBP, I1J4R8_SOYBN, I1J732_SOYBN, I1JLY9_SOYBN, I1JRL0_SOYBN, I1JUM3_SOYBN, I1K0Z6_SOYBN, I1K8F5_SOYBN, I1K938_SOYBN, I1L0J3_SOYBN, GMAPHO1;H3, I1LGV9_SOYBN, I1LNS4_SOYBN, I1LPF7_SOYBN, I1LUZ8_SOYBN, I1LYL5_SOYBN, I1M397_SOYBN, I1M3V2_SOYBN, I1M922_SOYBN, I1MC52_SOYBN, I1MG83_SOYBN, I1MJY9_SOYBN, I1MLE5_SOYBN, I1MXB3_SOYBN, I1N2P3_SOYBN, GMAPHO1;H6, I1NC68_SOYBN, I1NIU2_SOYBN, K7K8H6_SOYBN, K7KBY0_SOYBN, K7KI94_SOYBN, K7KQ42_SOYBN, K7KWL2_SOYBN, K7KZI0_SOYBN, K7L1L5_SOYBN, K7L6K9_SOYBN, K7L760_SOYBN, K7LGZ1_SOYBN, K7LRN0_SOYBN, K7LRU4_SOYBN, K7M5Y9_SOYBN, K7MBD4_SOYBN, K7ME05_SOYBN, K7MNE3_SOYBN, K7MPM9_SOYBN, K7MXZ9_SOYBN, K7MZF1_SOYBN
Mixed, incl. 5-3 exoribonuclease activity, and CID domain: A0A0R0F3F7, A0A0R0FEK9, LOC100783068, A0A0R0HDK3, A0A0R0HRZ9, A0A0R0JKH7, A0A0R0JXH5, A0A0R0JZP3, A0A0R0KYW9, LOC100798780, A0A0R0LF30, CBP, I1J4R8_SOYBN, I1JLY9_SOYBN, I1JRL0_SOYBN, I1JUM3_SOYBN, I1K8F5_SOYBN, I1K938_SOYBN, I1L0J3_SOYBN, GMAPHO1;H3, I1LGV9_SOYBN, I1LUZ8_SOYBN, I1LYL5_SOYBN, I1M397_SOYBN, I1M3V2_SOYBN, I1M922_SOYBN, I1MC52_SOYBN, I1MG83_SOYBN, I1MJY9_SOYBN, I1MLE5_SOYBN, I1MXB3_SOYBN, I1N2P3_SOYBN, GMAPHO1;H6, I1NC68_SOYBN, I1NIU2_SOYBN, K7K8H6_SOYBN, K7KBY0_SOYBN, K7KI94_SOYBN, K7KWL2_SOYBN, K7KZI0_SOYBN, K7L1L5_SOYBN, K7L6K9_SOYBN, K7LGZ1_SOYBN, K7LRN0_SOYBN, K7LRU4_SOYBN, K7M5Y9_SOYBN, K7MBD4_SOYBN, K7MNE3_SOYBN, K7MPM9_SOYBN, K7MXZ9_SOYBN, K7MZF1_SOYBN
Mixed, incl. 5-3 exoribonuclease activity, and Protein BIG GRAIN 1-like: A0A0R0F3F7, A0A0R0FEK9, LOC100783068, A0A0R0HDK3, A0A0R0HRZ9, A0A0R0JKH7, A0A0R0JXH5, A0A0R0JZP3, A0A0R0KYW9, LOC100798780, CBP, I1J4R8_SOYBN, I1JRL0_SOYBN, I1JUM3_SOYBN, I1K8F5_SOYBN, I1K938_SOYBN, I1L0J3_SOYBN, I1LGV9_SOYBN, I1LUZ8_SOYBN, I1LYL5_SOYBN, I1M397_SOYBN, I1M922_SOYBN, I1MC52_SOYBN, I1MG83_SOYBN, I1MJY9_SOYBN, I1MLE5_SOYBN, I1MXB3_SOYBN, I1NC68_SOYBN, I1NIU2_SOYBN, K7KBY0_SOYBN, K7KI94_SOYBN, K7KZI0_SOYBN, K7L6K9_SOYBN, K7LRU4_SOYBN, K7M5Y9_SOYBN, K7MBD4_SOYBN, K7MNE3_SOYBN, K7MXZ9_SOYBN
5-3 exoribonuclease activity, and CID domain: A0A0R0F3F7, LOC100783068, A0A0R0HDK3, A0A0R0JXH5, A0A0R0JZP3, LOC100798780, I1JRL0_SOYBN, I1LGV9_SOYBN, I1MLE5_SOYBN, I1NC68_SOYBN, I1NIU2_SOYBN, K7KBY0_SOYBN, K7L6K9_SOYBN, K7LRU4_SOYBN, K7MBD4_SOYBN, K7MXZ9_SOYBN
5-3 exoribonuclease activity, and CID domain: LOC100783068, LOC100798780, I1JRL0_SOYBN, I1LGV9_SOYBN, I1MLE5_SOYBN, I1NC68_SOYBN, I1NIU2_SOYBN, K7L6K9_SOYBN, K7LRU4_SOYBN, K7MBD4_SOYBN, K7MXZ9_SOYBN
RAI1-like, and Xrn1, helical domain: LOC100783068, LOC100798780, I1LGV9_SOYBN, K7LRU4_SOYBN, K7MBD4_SOYBN, K7MXZ9_SOYBN
Mixed, incl. Protein BIG GRAIN 1-like, and Centromere protein O: A0A0R0FEK9, A0A0R0JKH7, A0A0R0KYW9, I1JUM3_SOYBN, I1K8F5_SOYBN, I1K938_SOYBN, I1L0J3_SOYBN, I1LUZ8_SOYBN, I1LYL5_SOYBN, I1M397_SOYBN, I1M922_SOYBN, I1MG83_SOYBN, I1MJY9_SOYBN, I1MXB3_SOYBN, K7MNE3_SOYBN
Mixed, incl. Centromere protein O, and Serine-threonine protein kinase 19: A0A0R0JKH7, A0A0R0KYW9, I1JUM3_SOYBN, I1K938_SOYBN, I1L0J3_SOYBN, I1LUZ8_SOYBN, I1LYL5_SOYBN, I1M397_SOYBN, I1M922_SOYBN, I1MG83_SOYBN
Centromere protein O, and Serine-threonine protein kinase 19: A0A0R0JKH7, I1JUM3_SOYBN, I1K938_SOYBN, I1M397_SOYBN, I1MG83_SOYBN
Rop guanine nucleotide exchange factor, and Rho GTPase-activating protein 1-5: A0A0R0LF30, I1JLY9_SOYBN, I1M3V2_SOYBN, K7K8H6_SOYBN, K7KWL2_SOYBN, K7L1L5_SOYBN, K7LGZ1_SOYBN, K7LRN0_SOYBN, K7MPM9_SOYBN, K7MZF1_SOYBN
Rho GTPase-activating protein 1-5, and Rop guanine nucleotide exchange factor: I1JLY9_SOYBN, I1M3V2_SOYBN, K7K8H6_SOYBN, K7KWL2_SOYBN, K7LGZ1_SOYBN
Mixed, incl. Regulation of GTP binding, and E+ motif: LOC100792064, I1J732_SOYBN, I1K0Z6_SOYBN, I1LNS4_SOYBN, I1LPF7_SOYBN, K7KQ42_SOYBN
